Dimethylallyl diphosphate biosynthesis in Zea mays

Class: Isoprenoid biosynthesis. Proteins placed by automatic annotation (unreviewed entries).

Other members. Genes: C4JB73, LOC100502421 (K7VFM9), Q71RX2, LOC103630362 (A0A1D6M4E7), LOC541901 (A0A804QGX4)
